Pyridoxine 5'-phosphate biosynthesis in Gymnorhina tibicen

Class: Cofactor biosynthesis. Proteins placed by automatic annotation (unreviewed entries).

Sub-pathway: pyridoxine 5'-phosphate from D-erythrose 4-phosphate
Step 3 of 5: phosphoserine transaminase (EC 2.6.1.52). Genes: Psat1 (GYMTIB_R04162, A0A7L1B1K7)
  O-phospho-L-serine + 2-oxoglutarate = 3-phosphooxypyruvate + L-glutamate [RHEA:14329]
